# Tp1g39740 targets

Organism: Thellungiella parvula
Source: PlantRegMap
Method: promoter motif matches that lie in conserved elements or pass the FunTFBS conservation filter

Targets with a functional binding site (FunTFBS) (254):
Tp1g00360, Tp1g01740, Tp1g02420, Tp1g02960, Tp1g02990, Tp1g03770, Tp1g07390, Tp1g07480, Tp1g07820, Tp1g08270, Tp1g09070, Tp1g09540, Tp1g09700, Tp1g09710, Tp1g10720, Tp1g12050, Tp1g12060, Tp1g12650, Tp1g13220, Tp1g14430, Tp1g16060, Tp1g16660, Tp1g17820, Tp1g17830, Tp1g17870,
Tp1g18190, Tp1g19010, Tp1g19180, Tp1g19190, Tp1g21560, Tp1g21690, Tp1g22060, Tp1g22380, Tp1g22670, Tp1g23230, Tp1g25270, Tp1g27580, Tp1g27980, Tp1g28240, Tp1g28360, Tp1g28860, Tp1g28870, Tp1g29280, Tp1g34440, Tp1g35530, Tp1g35860, Tp1g36650, Tp1g38610, Tp1g40280, Tp1g41480,
Tp1g41890, Tp2g04520, Tp2g04710, Tp2g09280, Tp2g10330, Tp2g11900, Tp2g12490, Tp2g12680, Tp2g13330, Tp2g14060, Tp2g14520, Tp2g15560, Tp2g15570, Tp2g16520, Tp2g20070, Tp2g20620, Tp2g21200, Tp2g21320, Tp2g21460, Tp2g22450, Tp2g25830, Tp2g26040, Tp2g26490, Tp2g27480, Tp2g29120,
Tp2g29450, Tp2g29470, Tp2g29500, Tp2g29990, Tp3g01810, Tp3g02140, Tp3g03220, Tp3g03290, Tp3g03330, Tp3g03340, Tp3g03440, Tp3g03490, Tp3g04970, Tp3g07800, Tp3g08000, Tp3g08060, Tp3g08070, Tp3g08660, Tp3g08990, Tp3g10050, Tp3g10440, Tp3g10510, Tp3g10820, Tp3g10970, Tp3g11140,
Tp3g11670, Tp3g11900, Tp3g12380, Tp3g14510, Tp3g16620, Tp3g21530, Tp3g24630, Tp3g32990, Tp3g33410, Tp4g00860, Tp4g01300, Tp4g02090, Tp4g05560, Tp4g08240, Tp4g11270, Tp4g13150, Tp4g13880, Tp4g14060, Tp4g14920, Tp4g18200, Tp4g19560, Tp4g20430, Tp4g20660, Tp4g20760, Tp4g21270,
Tp4g21640, Tp4g21830, Tp4g22090, Tp4g22100, Tp4g22770, Tp4g22830, Tp4g26200, Tp4g28080, Tp4g28920, Tp5g01790, Tp5g02340, Tp5g02960, Tp5g03550, Tp5g03690, Tp5g04260, Tp5g04270, Tp5g05020, Tp5g06080, Tp5g06750, Tp5g07940, Tp5g08380, Tp5g08510, Tp5g09460, Tp5g09480, Tp5g10140,
Tp5g11810, Tp5g12980, Tp5g13050, Tp5g13690, Tp5g14050, Tp5g14550, Tp5g21000, Tp5g22600, Tp5g24190, Tp5g25060, Tp5g26380, Tp5g26500, Tp5g27150, Tp5g28380, Tp5g28650, Tp5g29140, Tp5g29450, Tp5g30760, Tp5g32640, Tp5g33930, Tp5g34280, Tp5g35010, Tp5g35080, Tp5g35090, Tp5g35170,
Tp6g00830, Tp6g01010, Tp6g01350, Tp6g04310, Tp6g07010, Tp6g12990, Tp6g13300, Tp6g13910, Tp6g15120, Tp6g15240, Tp6g15590, Tp6g15780, Tp6g16390, Tp6g17520, Tp6g17980, Tp6g17990, Tp6g18450, Tp6g19020, Tp6g19080, Tp6g19290, Tp6g22600, Tp6g22900, Tp6g22910, Tp6g23600, Tp6g24420,
Tp6g25840, Tp6g26140, Tp6g26980, Tp6g28120, Tp6g28500, Tp6g28900, Tp6g29470, Tp6g29960, Tp6g30170, Tp6g32280, Tp6g32290, Tp6g33390, Tp6g34350, Tp6g34860, Tp6g36490, Tp6g38180, Tp6g38220, Tp6g38580, Tp6g38960, Tp6g39450, Tp6g40490, Tp7g01380, Tp7g02760, Tp7g04430, Tp7g05910,
Tp7g06870, Tp7g10090, Tp7g11500, Tp7g12340, Tp7g14220, Tp7g16100, Tp7g18010, Tp7g18310, Tp7g18480, Tp7g18490, Tp7g22230, Tp7g22830, Tp7g24230, Tp7g24820, Tp7g24860, Tp7g25960, Tp7g28910, Tp7g29030, Tp7g29950, Tp7g30410, Tp7g31350, Tp7g31730, Tp7g32040, Tp7g32480, Tp7g33230,
Tp7g34740, Tp7g35800, Tp7g36200, Tp7g36210

Targets with a motif in a conserved element (771):
Tp1g00020, Tp1g00090, Tp1g00170, Tp1g00180, Tp1g00540, Tp1g00790, Tp1g01660, Tp1g01710, Tp1g01860, Tp1g01920, Tp1g02460, Tp1g02520, Tp1g02560, Tp1g02750, Tp1g02760, Tp1g02770, Tp1g02850, Tp1g03230, Tp1g04540, Tp1g04610, Tp1g04660, Tp1g05450, Tp1g05610, Tp1g05620, Tp1g05830,
Tp1g07060, Tp1g07150, Tp1g07200, Tp1g07360, Tp1g07780, Tp1g07890, Tp1g08320, Tp1g09580, Tp1g09750, Tp1g10700, Tp1g10810, Tp1g11130, Tp1g11580, Tp1g11700, Tp1g12120, Tp1g12390, Tp1g12700, Tp1g13360, Tp1g13750, Tp1g14100, Tp1g14280, Tp1g14290, Tp1g14390, Tp1g14870, Tp1g14950,
Tp1g15750, Tp1g16190, Tp1g16240, Tp1g16400, Tp1g16450, Tp1g16900, Tp1g18260, Tp1g18900, Tp1g19030, Tp1g19130, Tp1g19140, Tp1g19260, Tp1g19270, Tp1g19960, Tp1g21790, Tp1g22030, Tp1g22150, Tp1g22180, Tp1g23080, Tp1g23120, Tp1g23420, Tp1g23430, Tp1g23640, Tp1g24670, Tp1g24780,
Tp1g24930, Tp1g25130, Tp1g26320, Tp1g26950, Tp1g26980, Tp1g26990, Tp1g27080, Tp1g27100, Tp1g27200, Tp1g27210, Tp1g27680, Tp1g28510, Tp1g28550, Tp1g28560, Tp1g28610, Tp1g28700, Tp1g28770, Tp1g29050, Tp1g29390, Tp1g33800, Tp1g34120, Tp1g34140, Tp1g34200, Tp1g35240, Tp1g35960,
Tp1g36030, Tp1g36310, Tp1g36410, Tp1g36790, Tp1g37240, Tp1g37790, Tp1g37990, Tp1g38150, Tp1g38760, Tp1g38770, Tp1g38820, Tp1g39060, Tp1g39070, Tp1g39320, Tp1g39330, Tp1g39900, Tp1g39920, Tp1g40290, Tp1g40300, Tp1g40960, Tp1g41460, Tp1g41820, Tp1g41840, Tp1g41870, Tp2g00510,
Tp2g00970, Tp2g01460, Tp2g01480, Tp2g02010, Tp2g02780, Tp2g03490, Tp2g03500, Tp2g03890, Tp2g07700, Tp2g08590, Tp2g10280, Tp2g10290, Tp2g10470, Tp2g11240, Tp2g11980, Tp2g12120, Tp2g12390, Tp2g12400, Tp2g12650, Tp2g12930, Tp2g13590, Tp2g13640, Tp2g14010, Tp2g14490, Tp2g15800,
Tp2g15870, Tp2g16240, Tp2g16370, Tp2g17910, Tp2g18170, Tp2g18250, Tp2g19140, Tp2g19360, Tp2g19390, Tp2g20260, Tp2g20630, Tp2g20720, Tp2g20820, Tp2g21240, Tp2g22470, Tp2g22740, Tp2g22750, Tp2g23180, Tp2g23710, Tp2g24180, Tp2g24270, Tp2g24310, Tp2g24430, Tp2g24830, Tp2g25070,
Tp2g26020, Tp2g26430, Tp2g26710, Tp2g27020, Tp2g27040, Tp2g27310, Tp2g27630, Tp2g27710, Tp2g27800, Tp2g28050, Tp2g28190, Tp2g28270, Tp2g28320, Tp2g28510, Tp2g28770, Tp2g28800, Tp2g29040, Tp2g29150, Tp2g29780, Tp2g29800, Tp2g29880, Tp2g29930, Tp2g30140, Tp2g30370, Tp2g30400,
Tp2g30550, Tp2g30590, Tp2g30600, Tp3g00030, Tp3g00180, Tp3g00430, Tp3g00560, Tp3g00700, Tp3g01070, Tp3g01140, Tp3g01270, Tp3g01340, Tp3g01460, Tp3g01660, Tp3g01740, Tp3g02070, Tp3g02600, Tp3g02710, Tp3g02720, Tp3g03250, Tp3g03620, Tp3g03710, Tp3g04070, Tp3g04100, Tp3g04120,
Tp3g04790, Tp3g04880, Tp3g05000, Tp3g05140, Tp3g05220, Tp3g05820, Tp3g05910, Tp3g05990, Tp3g06000, Tp3g06070, Tp3g06110, Tp3g06370, Tp3g06480, Tp3g06510, Tp3g06840, Tp3g07250, Tp3g07710, Tp3g07960, Tp3g08020, Tp3g08230, Tp3g08240, Tp3g08490, Tp3g08500, Tp3g08760, Tp3g08960,
Tp3g08980, Tp3g09180, Tp3g09200, Tp3g09420, Tp3g09700, Tp3g10020, Tp3g10070, Tp3g10150, Tp3g10180, Tp3g10610, Tp3g11410, Tp3g11500, Tp3g11700, Tp3g12370, Tp3g13460, Tp3g13720, Tp3g13780, Tp3g14330, Tp3g14920, Tp3g15210, Tp3g15510, Tp3g15540, Tp3g15800, Tp3g16020, Tp3g16210,
Tp3g16280, Tp3g16330, Tp3g16420, Tp3g16430, Tp3g16520, Tp3g16550, Tp3g16730, Tp3g16980, Tp3g17170, Tp3g17280, Tp3g17420, Tp3g17560, Tp3g17670, Tp3g17680, Tp3g17870, Tp3g17880, Tp3g18000, Tp3g18030, Tp3g18560, Tp3g19060, Tp3g19070, Tp3g19320, Tp3g19410, Tp3g19740, Tp3g20360,
Tp3g20460, Tp3g20680, Tp3g20780, Tp3g21170, Tp3g21420, Tp3g21780, Tp3g21930, Tp3g21980, Tp3g22200, Tp3g22330, Tp3g22670, Tp3g22710, Tp3g22750, Tp3g22970, Tp3g23320, Tp3g27310, Tp3g27480, Tp3g28220, Tp3g28400, Tp3g28570, Tp3g29240, Tp3g29900, Tp3g30310, Tp3g30410, Tp3g30510,
Tp3g30590, Tp3g31310, Tp3g31820, Tp3g32240, Tp3g32250, Tp3g32900, Tp3g33050, Tp3g33060, Tp3g33100, Tp3g33480, Tp3g33570, Tp3g33780, Tp3g34050, Tp4g00300, Tp4g00470, Tp4g00780, Tp4g00790, Tp4g00870, Tp4g00880, Tp4g01040, Tp4g01400, Tp4g01430, Tp4g01570, Tp4g01640, Tp4g02790,
Tp4g03070, Tp4g03100, Tp4g04120, Tp4g05180, Tp4g08660, Tp4g08770, Tp4g11420, Tp4g12500, Tp4g13390, Tp4g13470, Tp4g13620, Tp4g13680, Tp4g13690, Tp4g13700, Tp4g13840, Tp4g13980, Tp4g14200, Tp4g14330, Tp4g14500, Tp4g14550, Tp4g14790, Tp4g14830, Tp4g14930, Tp4g15480, Tp4g15510,
Tp4g15520, Tp4g15890, Tp4g15910, Tp4g15940, Tp4g15950, Tp4g15960, Tp4g17910, Tp4g18450, Tp4g18900, Tp4g19070, Tp4g19170, Tp4g19200, Tp4g19380, Tp4g19480, Tp4g19590, Tp4g19870, Tp4g20000, Tp4g20300, Tp4g20380, Tp4g20840, Tp4g21020, Tp4g21150, Tp4g21370, Tp4g21490, Tp4g21520,
Tp4g22020, Tp4g22080, Tp4g22250, Tp4g22300, Tp4g22740, Tp4g22960, Tp4g23090, Tp4g23100, Tp4g23460, Tp4g23710, Tp4g23920, Tp4g24890, Tp4g24930, Tp4g25250, Tp4g25460, Tp4g25470, Tp4g26360, Tp4g26490, Tp4g26680, Tp4g27350, Tp4g27550, Tp4g27820, Tp4g27880, Tp4g27890, Tp4g28300,
Tp4g28960, Tp4g29050, Tp4g29310, Tp4g29330, Tp4g29840, Tp4g30030, Tp5g00030, Tp5g00070, Tp5g00090, Tp5g00360, Tp5g00420, Tp5g00460, Tp5g00890, Tp5g01250, Tp5g01870, Tp5g02220, Tp5g02810, Tp5g03060, Tp5g03730, Tp5g04740, Tp5g04830, Tp5g04850, Tp5g05800, Tp5g05970, Tp5g06100,
Tp5g06630, Tp5g06650, Tp5g06990, Tp5g07210, Tp5g07410, Tp5g07550, Tp5g07730, Tp5g08400, Tp5g08470, Tp5g08530, Tp5g08870, Tp5g09300, Tp5g09320, Tp5g10000, Tp5g10200, Tp5g10210, Tp5g11320, Tp5g11730, Tp5g12020, Tp5g12450, Tp5g12670, Tp5g12710, Tp5g12890, Tp5g12900, Tp5g13170,
Tp5g13290, Tp5g13430, Tp5g13520, Tp5g14120, Tp5g14130, Tp5g14300, Tp5g14420, Tp5g14490, Tp5g14720, Tp5g14780, Tp5g14980, Tp5g15650, Tp5g15750, Tp5g15770, Tp5g15960, Tp5g16180, Tp5g17110, Tp5g17930, Tp5g19120, Tp5g19910, Tp5g20520, Tp5g21340, Tp5g22090, Tp5g22270, Tp5g22330,
Tp5g22410, Tp5g22700, Tp5g23670, Tp5g23850, Tp5g24170, Tp5g24460, Tp5g25200, Tp5g25260, Tp5g25460, Tp5g25530, Tp5g25570, Tp5g26310, Tp5g26660, Tp5g26750, Tp5g26790, Tp5g26970, Tp5g27160, Tp5g28010, Tp5g28020, Tp5g29010, Tp5g29040, Tp5g29260, Tp5g29430, Tp5g29490, Tp5g29550,
Tp5g29600, Tp5g29890, Tp5g29990, Tp5g30360, Tp5g30370, Tp5g30450, Tp5g30940, Tp5g31910, Tp5g32240, Tp5g32250, Tp5g32780, Tp5g32860, Tp5g33060, Tp5g33090, Tp5g33270, Tp5g33680, Tp5g33720, Tp5g33760, Tp5g34250, Tp5g34500, Tp5g34590, Tp5g34750, Tp5g34910, Tp5g35220, Tp5g35530,
Tp5g35840, Tp5g35950, Tp5g35980, Tp5g36040, Tp6g00070, Tp6g00560, Tp6g00630, Tp6g00740, Tp6g01540, Tp6g01720, Tp6g01730, Tp6g02290, Tp6g02670, Tp6g03020, Tp6g03110, Tp6g03130, Tp6g03160, Tp6g03670, Tp6g03680, Tp6g03920, Tp6g04140, Tp6g05090, Tp6g05660, Tp6g06300, Tp6g07380,
Tp6g07560, Tp6g08030, Tp6g08390, Tp6g08400, Tp6g10940, Tp6g12400, Tp6g12970, Tp6g13310, Tp6g13730, Tp6g14230, Tp6g14600, Tp6g14630, Tp6g15140, Tp6g15460, Tp6g15530, Tp6g15570, Tp6g16000, Tp6g16190, Tp6g16870, Tp6g17050, Tp6g17120, Tp6g17150, Tp6g17500, Tp6g17920, Tp6g18520,
Tp6g18820, Tp6g18910, Tp6g19010, Tp6g19570, Tp6g19710, Tp6g19900, Tp6g19910, Tp6g20090, Tp6g20140, Tp6g20170, Tp6g20270, Tp6g20690, Tp6g20960, Tp6g21080, Tp6g21960, Tp6g22340, Tp6g22370, Tp6g22580, Tp6g22590, Tp6g22800, Tp6g23260, Tp6g23270, Tp6g23360, Tp6g23520, Tp6g23760,
Tp6g24200, Tp6g24730, Tp6g25040, Tp6g25120, Tp6g25330, Tp6g25360, Tp6g25640, Tp6g25750, Tp6g25800, Tp6g26120, Tp6g26460, Tp6g26510, Tp6g26600, Tp6g26820, Tp6g27270, Tp6g27450, Tp6g27470, Tp6g27850, Tp6g27940, Tp6g28650, Tp6g28850, Tp6g29230, Tp6g29340, Tp6g29770, Tp6g29830,
Tp6g30460, Tp6g31040, Tp6g31270, Tp6g31350, Tp6g31440, Tp6g32440, Tp6g32590, Tp6g32600, Tp6g32760, Tp6g33270, Tp6g33980, Tp6g34090, Tp6g34540, Tp6g35720, Tp6g35760, Tp6g36500, Tp6g36510, Tp6g36670, Tp6g36920, Tp6g37050, Tp6g37210, Tp6g37230, Tp6g37260, Tp6g37320, Tp6g37950,
Tp6g38020, Tp6g38100, Tp6g38110, Tp6g38190, Tp6g38320, Tp6g38810, Tp6g38950, Tp6g39070, Tp6g39170, Tp6g39720, Tp6g40800, Tp6g41030, Tp6g41090, Tp7g00120, Tp7g01130, Tp7g03070, Tp7g03540, Tp7g04090, Tp7g04360, Tp7g07410, Tp7g10870, Tp7g12110, Tp7g12120, Tp7g12200, Tp7g12350,
Tp7g12360, Tp7g13050, Tp7g14190, Tp7g14200, Tp7g14330, Tp7g14360, Tp7g14660, Tp7g14670, Tp7g14760, Tp7g15550, Tp7g15630, Tp7g16360, Tp7g16600, Tp7g16750, Tp7g17900, Tp7g18020, Tp7g18180, Tp7g18640, Tp7g19880, Tp7g19990, Tp7g20890, Tp7g21540, Tp7g21980, Tp7g22140, Tp7g22220,
Tp7g23130, Tp7g23570, Tp7g23580, Tp7g23660, Tp7g23720, Tp7g23750, Tp7g24020, Tp7g24700, Tp7g24850, Tp7g24870, Tp7g25030, Tp7g25060, Tp7g26000, Tp7g26410, Tp7g27250, Tp7g28270, Tp7g28670, Tp7g28720, Tp7g28860, Tp7g29210, Tp7g29320, Tp7g30270, Tp7g31070, Tp7g31280, Tp7g31970,
Tp7g32200, Tp7g33170, Tp7g33480, Tp7g33770, Tp7g34180, Tp7g34320, Tp7g34900, Tp7g35120, Tp7g35280, Tp7g35470, Tp7g35550, Tp7g35870, Tp7g35880, Tp7g36160, Tp7g36560, Tp7g36700, Tp7g36880, Tp7g37130, Tp7g37220, Tp7g37450, Tp7g37640
